Pathway: Cationic antimicrobial peptide (CAMP) resistance - Halocatena salina
KEGG pathway haad01503
Organism: Halocatena salina (Prokaryotes > Archaea > Methanobacteriota > Halocatena)
Derived from the reference map by orthology, which does not show that the pathway is active here.
Class: Human Diseases > Drug resistance: antimicrobial

## Genes
MW046_09815: peptidylprolyl isomerase [K03767; EC 5.2.1.8]
